MapMan bin: External stimuli response > gravity > sensing and signalling > signalling protein factor (ARG1)
Species: Helianthus annuus
Database: MapMan bin assignment (PLAZA 5.0)
Identifier: 26.3.1.7
Parent bin: External stimuli response > gravity > sensing and signalling

Genes assigned to this bin (5):
- HanXRQChr17g0551961
- HanXRQChr16g0529121
- HanXRQChr04g0103611
- HanXRQChr17g0567121
- HanXRQChr12g0371281
